Phosphonate and phosphinate metabolism - Bacteroides stercoris
KEGG pathway bste00440
Organism: Bacteroides stercoris (Prokaryotes > Bacteria > Bacteroidota > Bacteroides)
Derived from the reference map by orthology, which does not show that the pathway is active here.
Class: Metabolism > Metabolism of other amino acids

Natural products containing carbon-phosphorous bonds, so-called C-P compounds, are derivatives of phosphonate and phosphinate with substitution of alkyl group for hydrogen of phosphorus-hydrogen bonds. C-P compounds have been found in many organisms, but only protists and bacteria, mostly Actinobacteria, have biosynthetic capacity. A common reaction in the biosynthetic pathway is C-P bond forming reaction from phosphoenolpyruvate (PEP) to phosphonopyruvate (PnPy) catalyzed by PEP phosphomutase. 2-Aminoethylphosphonate (AEP) is the most abundant C-P compound in the natural world. AEP derivatives include phosphonoprotein, phosphonoglycan, and phosphonolipid. Other known C-P compounds are bioactive substances used in medicine (antibiotics) and agriculture (herbicide) such as fosfomycin, FR-33289, rhizocticin, and bialaphos.

Reactions:
* Phosphoenolpyruvate <=> 3-Phosphonopyruvate (R00661, EC 5.4.2.9). Catalysed by phosphoenolpyruvate phosphomutase / 2-hydroxyethylphosphonate cytidylyltransferase: aepX (K6V31_00385).
* 3-Phosphonopyruvate => Phosphonoacetaldehyde. 3-Phosphonopyruvate <=> Phosphonoacetaldehyde + CO2 (R04053, EC 4.1.1.82). Catalysed by phosphonopyruvate decarboxylase: aepY (K6V31_00390).
* Phosphonoacetaldehyde => Acetaldehyde. Phosphonoacetaldehyde + H2O <=> Acetaldehyde + Orthophosphate (R00747, EC 3.11.1.1). Catalysed by phosphonoacetaldehyde hydrolase: K6V31_06225.
* alpha-D-Ribose 1,2-cyclic phosphate 5-phosphate => D-Ribose 1,5-bisphosphate. alpha-D-Ribose 1,2-cyclic phosphate 5-phosphate + H2O <=> D-Ribose 1,5-bisphosphate (R10205, EC 3.1.4.55). Catalysed by phosphoribosyl 1,2-cyclic phosphate phosphodiesterase: K6V31_04580.
* 2-Aminoethylphosphonate => Phosphonoacetaldehyde. 2-Aminoethylphosphonate + Pyruvate <=> Phosphonoacetaldehyde + L-Alanine (R04152, EC 2.6.1.37). Catalysed by 2-aminoethylphosphonate-pyruvate transaminase: K6V31_06220.

Compounds on the reference map, across all species:
Pyruvate; Acetate; Glycine; Formate; Phosphoenolpyruvate; Acetaldehyde; D-Ribose 5-phosphate; D-Ribose 1,5-bisphosphate; Methane; 3-Phosphonopyruvate; Phosphonoacetaldehyde; 2-Aminoethylphosphonate; L-Phosphinothricin; 2-Amino-3-phosphonopropanoate; CMP-2-aminoethylphosphonate; CMP-N-trimethyl-2-aminoethylphosphonate; Diacylglyceryl-2-aminoethylphosphonate; Diacylglyceryl-N-trimethyl-2-aminoethylphosphonate; Lipophosphonoglycan; (2-Amino-1-hydroxyethyl)phosphonate; N-Monomethyl-2-aminoethylphosphonate; N-Dimethyl-2-aminoethylphosphonate; Ceramide 2-aminoethylphosphonate; Phosphonoacetate; Ciliatocholate; 1-Carboxyvinyl carboxyphosphonate; 3-(Hydrohydroxyphosphoryl)pyruvate; 2-Hydroxyethylphosphonate; Hydroxymethylphosphonate; Phosphonoformate; Bialaphos; N-Trimethyl-2-aminoethylphosphonate; Rhizocticin B; 2-Oxo-4-phosphonobutanoate; FR 900098; Formylphosphonate; Rhizocticin A; Phosphonoformyl-CMP; 2-Phosphinomethylmalate; Deamino-alpha-keto-demethylphosphinothricin; N-Acetyldemethylphosphinothricin; N-Acetyldemethylphosphinothricin tripeptide; N-Acetylbialaphos; N-Acetylphosphinothricin; Rhizocticin C; Rhizocticin D; Demethylphosphinothricin; Methylphosphonate; alpha-D-Ribose 1-methylphosphonate 5-triphosphate; alpha-D-Ribose 1-methylphosphonate 5-phosphate; alpha-D-Ribose 1,2-cyclic phosphate 5-phosphate; D-Ribose 2,5-bisphosphate; 3-Phosphinomethylmalate; 2-Acetamidoethylphosphonate; N-Ethylacetamide; (R)-2-(Phosphonomethyl)malate

Related pathways:
* Glycolysis / Gluconeogenesis; Pentose phosphate pathway; Glycine, serine and threonine metabolism
